# Tryptophan metabolism - Haliotis rufescens (red abalone)
KEGG pathway hrf00380
Organism: Haliotis rufescens (red abalone) (Eukaryotes > Animals > other Protostomes > Mollusks)
Projected from a reference pathway through KEGG orthologs, so not all of it need apply to this organism.
Class: Metabolism > Amino acid metabolism

Tryptophan metabolism, tryptophan => kynurenine => 2-aminomuconate (module M00038, complete in this genome)
1. L-Tryptophan => L-Formylkynurenine. L-Tryptophan + Oxygen <=> L-Formylkynurenine (R00678, EC 1.13.11.11, 1.13.11.52). Catalysed by tryptophan 2,3-dioxygenase: 124113219, 124123567, 124148468; indoleamine 2,3-dioxygenase: 124132381, 124132382, 124145837, 124145838.
2. L-Formylkynurenine => L-Kynurenine. L-Formylkynurenine + H2O <=> Formate + L-Kynurenine (R01959, EC 3.5.1.9). Catalysed by arylformamidase: 124148978.
3. L-Kynurenine => 3-Hydroxy-L-kynurenine. L-Kynurenine + Oxygen + NADPH + H+ <=> 3-Hydroxy-L-kynurenine + NADP+ + H2O (R01960, EC 1.14.13.9). Catalysed by kynurenine 3-monooxygenase: 124124245.
4. 3-Hydroxy-L-kynurenine => 3-Hydroxyanthranilate. 3-Hydroxy-L-kynurenine + H2O <=> 3-Hydroxyanthranilate + L-Alanine (R02668, EC 3.7.1.3). Catalysed by kynureninase: 124149480.
5. 3-Hydroxyanthranilate => 2-Amino-3-carboxymuconate semialdehyde. 3-Hydroxyanthranilate + Oxygen <=> 2-Amino-3-carboxymuconate semialdehyde (R02665, EC 1.13.11.6). Catalysed by 3-hydroxyanthranilate 3,4-dioxygenase: 124134826.
6. 2-Amino-3-carboxymuconate semialdehyde => 2-Aminomuconate semialdehyde. 2-Amino-3-carboxymuconate semialdehyde <=> 2-Aminomuconate semialdehyde + CO2 (R04323, EC 4.1.1.45). Catalysed by aminocarboxymuconate-semialdehyde decarboxylase: 124112072.
7. 2-Aminomuconate semialdehyde => 2-Aminomuconate. 2-Aminomuconate semialdehyde + NAD+ + H2O <=> 2-Aminomuconate + H+ + NADH (R03889, EC 1.2.1.32). Catalysed by aminomuconate-semialdehyde dehydrogenase: 124139515.

Melatonin biosynthesis, animals, tryptophan => serotonin => melatonin (module M00037, partly present)
1. L-Tryptophan => 5-Hydroxy-L-tryptophan. Tetrahydrobiopterin + L-Tryptophan + Oxygen <=> 5-Hydroxy-L-tryptophan + Dihydrobiopterin + H2O (R01814, EC 1.14.16.4). Catalysed by tryptophan 5-monooxygenase: 124111829.
2. 5-Hydroxy-L-tryptophan => Serotonin. 5-Hydroxy-L-tryptophan <=> Serotonin + CO2 (R02701, EC 4.1.1.28). Catalysed by aromatic-L-amino-acid/L-tryptophan decarboxylase: 124123605, 124142820.
3. Serotonin => N-Acetylserotonin. Reaction R02911. No gene is listed for this step.
4. N-Acetylserotonin => Melatonin. S-Adenosyl-L-methionine + N-Acetylserotonin <=> S-Adenosyl-L-homocysteine + Melatonin (R03130, EC 2.1.1.4). Catalysed by acetylserotonin O-methyltransferase: 124127439.

Further reactions
- L-Tryptophan => Tryptamine. L-Tryptophan <=> Tryptamine + CO2 (R00685, EC 4.1.1.105, 4.1.1.28). Catalysed by aromatic-L-amino-acid/L-tryptophan decarboxylase: 124123605, 124142820.
- 3-Hydroxyanthranilate => Cinnavalininate. 2 3-Hydroxyanthranilate + 4 Oxygen <=> Cinnavalininate + 2 Superoxide + 2 Hydrogen peroxide + 2 H+ (R02670, EC 1.11.1.6). Catalysed by catalase: 124137123, 124149501.
- Indole-3-acetaldehyde => Indole-3-acetate. Indole-3-acetaldehyde + NAD+ + H2O <=> Indole-3-acetate + NADH + H+ (R02678, EC 1.2.1.3). Catalysed by aldehyde dehydrogenase (NAD+): 124122857, 124147017, 124149938; aldehyde dehydrogenase family 9 member A1: 124146729; aldehyde dehydrogenase family 7 member A1: 124113398.
- L-Tryptophan => Indolepyruvate. L-Tryptophan + H2O + Oxygen <=> Indolepyruvate + Ammonia + Hydrogen peroxide (R00677, EC 1.4.3.2). Catalysed by L-amino-acid oxidase: 124110692, 124110693, 124110715, 124110716, 124110823, 124110824, 124113997, 124113999, 124114004, 124116185, 124132876, 124149366, 124151981, 124152001.
- (Indol-3-yl)acetamide => Indole-3-acetate. (Indol-3-yl)acetamide + H2O <=> Indole-3-acetate + Ammonia (R03096, EC 3.5.1.4). Catalysed by amidase: 124113480, 124120902, 124120911, 124121164, 124122319, 124134835.
- L-Formylkynurenine => Formylanthranilate. L-Formylkynurenine + H2O <=> Formylanthranilate + L-Alanine (R03936, EC 3.7.1.3). Catalysed by kynureninase: 124149480.
- Formylanthranilate => Anthranilate. Formylanthranilate + H2O <=> Formate + Anthranilate (R00988, EC 3.5.1.9). Catalysed by arylformamidase: 124148978.
- L-Kynurenine => Anthranilate. L-Kynurenine + H2O <=> Anthranilate + L-Alanine (R00987, EC 3.7.1.3). Catalysed by kynureninase: 124149480.
- L-Kynurenine => 4-(2-Aminophenyl)-2,4-dioxobutanoate. L-Kynurenine + 2-Oxoglutarate <=> 4-(2-Aminophenyl)-2,4-dioxobutanoate + L-Glutamate (R01956, EC 2.6.1.7). Catalysed by kynurenine---oxoglutarate transaminase / cysteine-S-conjugate beta-lyase / glutamine---phenylpyruvate transaminase: 124151941; kynurenine/2-aminoadipate aminotransferase: 124141019, 124141031, 124141044, 124141088, 124142737, 124143119, 124143573.
- 3-Hydroxy-L-kynurenine => 4-(2-Amino-3-hydroxyphenyl)-2,4-dioxobutanoate. 3-Hydroxy-L-kynurenine + 2-Oxoglutarate <=> 4-(2-Amino-3-hydroxyphenyl)-2,4-dioxobutanoate + L-Glutamate (R04171, EC 2.6.1.7). Catalysed by kynurenine---oxoglutarate transaminase / cysteine-S-conjugate beta-lyase / glutamine---phenylpyruvate transaminase: 124151941; kynurenine/2-aminoadipate aminotransferase: 124141019, 124141031, 124141044, 124141088, 124142737, 124143119, 124143573.
- 3-Hydroxykynurenamine => 4,8-Dihydroxyquinoline. 3-Hydroxykynurenamine + Oxygen <=> 4,8-Dihydroxyquinoline + Ammonia + Hydrogen peroxide (R04907, EC 1.4.3.4). Catalysed by monoamine oxidase: 124118096, 124130885, 124144532, 124144533, 124144534.
- 2-Oxoadipate => Glutaryl-CoA. 2-Oxoadipate + CoA + NAD+ <=> Glutaryl-CoA + CO2 + NADH + H+ (R01933, EC 1.2.1.-). Catalysed by dihydrolipoyl dehydrogenase: 124135489; 2-oxoglutarate dehydrogenase E2 component (dihydrolipoamide succinyltransferase): 124140680; 2-oxoadipate dehydrogenase E1 component: 124132339.
- Glutaryl-CoA => Crotonoyl-CoA. Glutaryl-CoA + Electron-transferring flavoprotein <=> Crotonoyl-CoA + Reduced electron-transferring flavoprotein + CO2 (R02488, EC 1.3.8.6). Catalysed by glutaryl-CoA dehydrogenase: 124114803.
- Crotonoyl-CoA => (S)-3-Hydroxybutanoyl-CoA. (S)-3-Hydroxybutanoyl-CoA <=> Crotonoyl-CoA + H2O (R03026, EC 4.2.1.17). Catalysed by enoyl-CoA hydratase: 124119394; enoyl-CoA hydratase / 3-hydroxyacyl-CoA dehydrogenase / 3,2-trans-enoyl-CoA isomerase: 124135069; enoyl-CoA hydratase / long-chain 3-hydroxyacyl-CoA dehydrogenase: 124123593.
- (S)-3-Hydroxybutanoyl-CoA => Acetoacetyl-CoA. (S)-3-Hydroxybutanoyl-CoA + NAD+ <=> Acetoacetyl-CoA + NADH + H+ (R01975, EC 1.1.1.35). Catalysed by 3-hydroxyacyl-CoA dehydrogenase: 124122131; enoyl-CoA hydratase / 3-hydroxyacyl-CoA dehydrogenase / 3,2-trans-enoyl-CoA isomerase: 124135069.
- Acetoacetyl-CoA => Acetyl-CoA. 2 Acetyl-CoA <=> CoA + Acetoacetyl-CoA (R00238, EC 2.3.1.9). Catalysed by acetyl-CoA C-acetyltransferase: 124111262, 124122719.
- 5-Hydroxy-L-tryptophan => 5-Hydroxy-N-formylkynurenine. 5-Hydroxy-L-tryptophan + Oxygen <=> 5-Hydroxy-N-formylkynurenine (R02702, EC 1.13.11.52). Catalysed by indoleamine 2,3-dioxygenase: 124132381, 124132382, 124145837, 124145838.
- 5-Hydroxy-N-formylkynurenine => 5-Hydroxykynurenine. 5-Hydroxy-N-formylkynurenine + H2O <=> 5-Hydroxykynurenine + Formate (R04911, EC 3.5.1.9). Catalysed by arylformamidase: 124148978.
- 5-Hydroxykynurenine => 5-Hydroxykynurenamine. 5-Hydroxykynurenamine + CO2 <=> 5-Hydroxykynurenine (R04909, EC 4.1.1.28). Catalysed by aromatic-L-amino-acid/L-tryptophan decarboxylase: 124123605, 124142820.
- 5-Hydroxykynurenamine => 4,6-Dihydroxyquinoline. 5-Hydroxykynurenamine + H2O + Oxygen <=> 4,6-Dihydroxyquinoline + Ammonia + Hydrogen peroxide + H2O (R04908, EC 1.4.3.4). Catalysed by monoamine oxidase: 124118096, 124130885, 124144532, 124144533, 124144534.
- Serotonin => 5-Hydroxyindoleacetaldehyde. Serotonin + H2O + Oxygen <=> 5-Hydroxyindoleacetaldehyde + Ammonia + Hydrogen peroxide (R02908, EC 1.4.3.4). Catalysed by monoamine oxidase: 124118096, 124130885, 124144532, 124144533, 124144534.
- 5-Hydroxyindoleacetaldehyde => 5-Hydroxyindoleacetate. 5-Hydroxyindoleacetaldehyde + NAD+ + H2O <=> 5-Hydroxyindoleacetate + H+ + NADH (R04903, EC 1.2.1.3). Catalysed by aldehyde dehydrogenase (NAD+): 124122857, 124147017, 124149938; aldehyde dehydrogenase family 9 member A1: 124146729; aldehyde dehydrogenase family 7 member A1: 124113398.
- 5-Hydroxyindoleacetate => 5-Methoxyindoleacetate. S-Adenosyl-L-methionine + 5-Hydroxyindoleacetate <=> S-Adenosyl-L-homocysteine + 5-Methoxyindoleacetate (R04905, EC 2.1.1.4). Catalysed by acetylserotonin O-methyltransferase: 124127439.
- Serotonin => Formyl-5-hydroxykynurenamine. Serotonin + Oxygen <=> Formyl-5-hydroxykynurenamine (R02909, EC 1.13.11.52). Catalysed by indoleamine 2,3-dioxygenase: 124132381, 124132382, 124145837, 124145838.
- Serotonin => N-Methylserotonin. S-Adenosyl-L-methionine + Serotonin <=> S-Adenosyl-L-homocysteine + N-Methylserotonin (R02910, EC 2.1.1.49). Catalysed by methyltransferase: 124145666.
- Melatonin => Formyl-N-acetyl-5-methoxykynurenamine. Melatonin + Oxygen <=> Formyl-N-acetyl-5-methoxykynurenamine (R03628, EC 1.13.11.52). Catalysed by indoleamine 2,3-dioxygenase: 124132381, 124132382, 124145837, 124145838.
- Melatonin => 6-Hydroxymelatonin. Melatonin + [Reduced NADPH---hemoprotein reductase] + Oxygen <=> 6-Hydroxymelatonin + [Oxidized NADPH---hemoprotein reductase] + H2O (R03629, EC 1.14.14.1). Catalysed by cytochrome P450 family 1 subfamily A1: 124120352, 124120359, 124131529, 124140277.
- Tryptamine => Indole-3-acetaldehyde. Tryptamine + H2O + Oxygen <=> Indole-3-acetaldehyde + Ammonia + Hydrogen peroxide (R02173, EC 1.4.3.22, 1.4.3.4). Catalysed by monoamine oxidase: 124118096, 124130885, 124144532, 124144533, 124144534; diamine oxidase: 124113939, 124117460, 124117462, 124117463, 124117472, 124117480, 124123687, 124146804, 124146827, 124149720.
- Tryptamine => N-Methyltryptamine. S-Adenosyl-L-methionine + Tryptamine <=> S-Adenosyl-L-homocysteine + N-Methyltryptamine (R02174, EC 2.1.1.49). Catalysed by methyltransferase: 124145666.

Modules complete in this genome
- Tryptophan metabolism, tryptophan => kynurenine => 2-aminomuconate (M00038)
- NAD biosynthesis, tryptophan => quinolinate => NAD (M00912)
